Dimethylallyl diphosphate biosynthesis in Anaerobium acetethylicum

Class: Isoprenoid biosynthesis. Proteins placed by automatic annotation (unreviewed entries).

Sub-pathway: dimethylallyl diphosphate from (2E)-4-hydroxy-3-methylbutenyl diphosphate
Step 1 of 1: 4-hydroxy-3-methylbut-2-enyl diphosphate reductase (EC 1.17.7.4). Genes: ispH (SAMN05421730_1001314, A0A1D3TP06)
  dimethylallyl diphosphate + 2 oxidized [2Fe-2S]-[ferredoxin] + H2O = (2E)-4-hydroxy-3-methylbut-2-enyl diphosphate + 2 reduced [2Fe-2S]-[ferredoxin] + 2 H(+) [RHEA:24825]
  isopentenyl diphosphate + 2 oxidized [2Fe-2S]-[ferredoxin] + H2O = (2E)-4-hydroxy-3-methylbut-2-enyl diphosphate + 2 reduced [2Fe-2S]-[ferredoxin] + 2 H(+) [RHEA:24488]
